Methane metabolism - Geobacter benzoatilyticus
KEGG pathway gbz00680
Organism: Geobacter benzoatilyticus (Prokaryotes > Bacteria > Thermodesulfobacteriota > Geobacter)
Genes are placed on KEGG's reference pathway by orthology. The organism may not use every step.
Class: Metabolism > Energy metabolism

[Formaldehyde assimilation, xylulose monophosphate pathway (module M00344, partly present)]
1. Formaldehyde => Glycerone. Reaction R01440. No gene is listed for this step.
2. Glycerone => Glycerone phosphate. Reaction R01011. No gene is listed for this step.
3. Glycerone phosphate <=> D-Fructose 1,6-bisphosphate. D-Fructose 1,6-bisphosphate <=> Glycerone phosphate + D-Glyceraldehyde 3-phosphate (R01068, EC 4.1.2.13). Catalysed by fructose-bisphosphate aldolase, class II: JZM60_14720, JZM60_16030.
4. D-Fructose 1,6-bisphosphate => D-Fructose 6-phosphate. D-Fructose 1,6-bisphosphate + H2O <=> D-Fructose 6-phosphate + Orthophosphate (R00762, EC 3.1.3.11). Catalysed by fructose-1,6-bisphosphatase I: JZM60_13525.

[Further reactions]
  Glycine => L-Serine. 5,10-Methylenetetrahydrofolate + Glycine + H2O <=> Tetrahydrofolate + L-Serine (R00945, EC 2.1.2.1). Catalysed by glycine hydroxymethyltransferase: JZM60_13680.
  2-Phospho-D-glycerate <=> Phosphoenolpyruvate. 2-Phospho-D-glycerate <=> Phosphoenolpyruvate + H2O (R00658, EC 4.2.1.11). Catalysed by enolase 1/2/3: eno (JZM60_15990).
  Oxaloacetate => (S)-Malate. (S)-Malate + NAD+ <=> Oxaloacetate + NADH + H+ (R00342, EC 1.1.1.37). Catalysed by malate dehydrogenase: mdh (JZM60_12065).
  Coenzyme M 7-mercaptoheptanoylthreonine-phosphate heterodisulfide => Coenzyme B + Coenzyme M. Coenzyme B + Coenzyme M + 2 Oxidized ferredoxin <=> Coenzyme M 7-mercaptoheptanoylthreonine-phosphate heterodisulfide + 2 Reduced ferredoxin + 2 H+ (R11931, EC 1.8.7.3). Catalysed by heterodisulfide reductase subunit A2: JZM60_06210; heterodisulfide reductase subunit B2: JZM60_06215; heterodisulfide reductase subunit C2: JZM60_06220.
  Coenzyme M 7-mercaptoheptanoylthreonine-phosphate heterodisulfide => Coenzyme B + Coenzyme M. Coenzyme B + Coenzyme M + 2 Coenzyme F420 + 2 Reduced ferredoxin + 2 H+ <=> Coenzyme M 7-mercaptoheptanoylthreonine-phosphate heterodisulfide + 2 Reduced coenzyme F420 + 2 Oxidized ferredoxin (R11928, EC 1.8.98.4). Catalysed by heterodisulfide reductase subunit A2: JZM60_06210; heterodisulfide reductase subunit B2: JZM60_06215; heterodisulfide reductase subunit C2: JZM60_06220.
  Coenzyme M 7-mercaptoheptanoylthreonine-phosphate heterodisulfide => Coenzyme B + Coenzyme M. Coenzyme B + Coenzyme M + 2 Reduced ferredoxin + 2 H+ <=> Coenzyme M 7-mercaptoheptanoylthreonine-phosphate heterodisulfide + 2 Oxidized ferredoxin + 2 Hydrogen (R11943, EC 1.8.98.5). Catalysed by heterodisulfide reductase subunit A2: JZM60_06210; heterodisulfide reductase subunit B2: JZM60_06215; heterodisulfide reductase subunit C2: JZM60_06220; F420-non-reducing hydrogenase large subunit: JZM60_04505; F420-non-reducing hydrogenase iron-sulfur subunit: JZM60_06205; F420-non-reducing hydrogenase small subunit: JZM60_04500.
  Coenzyme M 7-mercaptoheptanoylthreonine-phosphate heterodisulfide => Coenzyme B + Coenzyme M. Coenzyme B + Coenzyme M + 2 Reduced ferredoxin + 2 CO2 + 2 H+ <=> Coenzyme M 7-mercaptoheptanoylthreonine-phosphate heterodisulfide + 2 Oxidized ferredoxin + 2 Formate (R11944, EC 1.8.98.6). Catalysed by formate dehydrogenase (coenzyme F420) beta subunit: JZM60_06200; heterodisulfide reductase subunit A2: JZM60_06210; heterodisulfide reductase subunit B2: JZM60_06215; heterodisulfide reductase subunit C2: JZM60_06220; F420-non-reducing hydrogenase iron-sulfur subunit: JZM60_06205; formate dehydrogenase (coenzyme F420) alpha subunit: fdhF (JZM60_10225).
  Acetate <=> Acetyl phosphate. ATP + Acetate <=> ADP + Acetyl phosphate (R00315, EC 2.7.2.1). Catalysed by acetate kinase: JZM60_00230, JZM60_04970.
  Acetyl phosphate <=> Acetyl-CoA. Acetyl-CoA + Orthophosphate <=> CoA + Acetyl phosphate (R00230, EC 2.3.1.8). Catalysed by phosphate acetyltransferase: pta (JZM60_00225).
  (2R)-3-Sulfolactate => 3-Sulfopyruvate. (2R)-3-Sulfolactate + NAD+ <=> 3-Sulfopyruvate + NADH + H+ (R07136, EC 1.1.1.37). Catalysed by malate dehydrogenase: mdh.
  D-Fructose 6-phosphate => D-Fructose 1,6-bisphosphate. ATP + D-Fructose 6-phosphate <=> ADP + D-Fructose 1,6-bisphosphate (R00756, EC 2.7.1.11). Catalysed by 6-phosphofructokinase 1: pfkA (JZM60_10690); ATP-dependent phosphofructokinase / diphosphate-dependent phosphofructokinase: JZM60_13355, JZM60_16660.
  3-Phospho-D-glycerate => 3-Phosphonooxypyruvate. 3-Phospho-D-glycerate + NAD+ <=> 3-Phosphonooxypyruvate + NADH + H+ (R01513, EC 1.1.1.95). Catalysed by D-3-phosphoglycerate dehydrogenase / 2-oxoglutarate reductase: JZM60_16015.
  CO2 <=> CO. CO + H2O + 2 Oxidized ferredoxin <=> CO2 + 2 Reduced ferredoxin + 2 H+ (R07157, EC 1.2.7.4). Catalysed by anaerobic carbon-monoxide dehydrogenase iron sulfur subunit: JZM60_09740, JZM60_14750, JZM60_15475; anaerobic carbon-monoxide dehydrogenase catalytic subunit: cooS (JZM60_09735), cooS (JZM60_15465).
  L-Serine => 5,10-Methylenetetrahydromethanopterin. L-Serine + 5,6,7,8-Tetrahydromethanopterin <=> 5,10-Methylenetetrahydromethanopterin + Glycine + H2O (R09099, EC 2.1.2.1). Catalysed by glycine hydroxymethyltransferase: JZM60_13680.
  2-Phospho-D-glycerate <=> 3-Phospho-D-glycerate (R01518, EC 5.4.2.12). Catalysed by 2,3-bisphosphoglycerate-independent phosphoglycerate mutase: JZM60_03910; 2,3-bisphosphoglycerate-independent phosphoglycerate mutase: JZM60_13155.
  CO2 => Formate. Formate + NADP+ <=> CO2 + NADPH + H+ (R00134, EC 1.17.1.10). Catalysed by formate dehydrogenase (NADP+) alpha subunit: JZM60_03195; formate dehydrogenase (NADP+) beta subunit: JZM60_03200.
  Formate => CO2. Formate + NAD+ <=> H+ + CO2 + NADH (R00519, EC 1.17.1.9). Catalysed by formate dehydrogenase major subunit: fdnG (JZM60_00010); formate dehydrogenase iron-sulfur subunit: JZM60_00005.
  Formate => CO2. Formate + Coenzyme F420 <=> CO2 + Reduced coenzyme F420 (R10797, EC 1.17.98.3). Catalysed by formate dehydrogenase (coenzyme F420) beta subunit: JZM60_06200; formate dehydrogenase (coenzyme F420) alpha subunit: fdhF.
  Pyruvate => Phosphoenolpyruvate. ATP + Pyruvate + H2O <=> AMP + Phosphoenolpyruvate + Orthophosphate (R00199, EC 2.7.9.2). Catalysed by pyruvate, water dikinase: ppsA (JZM60_01755).
